Sucrose metabolism in Lonsdalea quercina

Class: Glycan biosynthesis. Proteins placed by automatic annotation (unreviewed entries).

Other members. Genes: SAMN02982996_02001 (A0A1H4CJ24), SAMN02982996_02476 (A0A1H4DZR2)
